Cell cycle organisation > DNA replication > telomere replication > telomerase ribonucleoprotein complex > associated component POT
Utricularia gibba, MapMan bin assignment (PLAZA 5.0)

Identifier: 13.2.5.1.2
Parent bin: Cell cycle organisation > DNA replication > telomere replication > telomerase ribonucleoprotein complex

Genes assigned to this bin (2):
- unitig_22.g6151
- unitig_90.g27442
